(R)-pantothenate biosynthesis in Thermoactinomyces mirandus

Class: Cofactor biosynthesis. Proteins placed by automatic annotation (unreviewed entries).

Sub-pathway: (R)-pantoate from 3-methyl-2-oxobutanoate
Step 1 of 2: 3-methyl-2-oxobutanoate hydroxymethyltransferase (EC 2.1.2.11). Genes: panB (H2C83_09690, A0A7W1XSV7)
  (6R)-5,10-methylene-5,6,7,8-tetrahydrofolate + 3-methyl-2-oxobutanoate + H2O = 2-dehydropantoate + (6S)-5,6,7,8-tetrahydrofolate [RHEA:11824]
Step 2 of 2: 2-dehydropantoate 2-reductase (EC 1.1.1.169). Genes: H2C83_02305 (A0A7W2AR40), H2C83_11515 (A0A7W2ARF3)
  (R)-pantoate + NADP(+) = 2-dehydropantoate + NADPH + H(+) [RHEA:16233]

Sub-pathway: beta-alanine from L-aspartate
Step 1 of 1: aspartate 1-decarboxylase (EC 4.1.1.11). Genes: panD (H2C83_09700, A0A7W1XSZ5)
  L-aspartate + H(+) = beta-alanine + CO2 [RHEA:19497]

Sub-pathway: (R)-pantothenate from (R)-pantoate and beta-alanine
Step 1 of 1: pantoate--beta-alanine ligase (AMP-forming) (EC 6.3.2.1). Genes: panC (H2C83_09695, A0A7W1XSW6)
  (R)-pantoate + beta-alanine + ATP = (R)-pantothenate + AMP + diphosphate + H(+) [RHEA:10912]
